AGORA2 Brachyspira aalborgi PC2777IV: Peptide metabolism
Organism: Brachyspira aalborgi PC2777IV
18 reactions and 5 genes.

1. Hydrolysis of L-alanyl-L-aspartate (ALAASP1c), EC 3.4.11.23
   L-alanyl-L-aspartate + H2O <-> L-alanine + L-aspartate  (cytosol)
   Genes: (Brachyspira_aalborgi_PC2777IV__.RAST.CDS.1281 or Brachyspira_aalborgi_PC2777IV__.RAST.CDS.872) or Brachyspira_aalborgi_PC2777IV__.RAST.CDS.1726 or Brachyspira_aalborgi_PC2777IV__.RAST.CDS.793 or Brachyspira_aalborgi_PC2777IV__.RAST.CDS.2361
   MetaNetX MNXR63966

2. Hydrolysis of L-alanyl-L-glutamine (ALAGLN1c), EC 3.4.11.23
   L-alanyl-L-glutamine + H2O <-> L-alanine + L-glutamine  (cytosol)
   Genes: (Brachyspira_aalborgi_PC2777IV__.RAST.CDS.1281 or Brachyspira_aalborgi_PC2777IV__.RAST.CDS.872) or Brachyspira_aalborgi_PC2777IV__.RAST.CDS.1726 or Brachyspira_aalborgi_PC2777IV__.RAST.CDS.793 or Brachyspira_aalborgi_PC2777IV__.RAST.CDS.2361
   MetaNetX MNXR63967

3. Hydrolysis of L-alanyl-L-glutamate (ALAGLU1c), EC 3.4.11.23
   L-alanyl-L-glutamate + H2O <-> L-alanine + L-glutamate  (cytosol)
   Genes: (Brachyspira_aalborgi_PC2777IV__.RAST.CDS.872 or Brachyspira_aalborgi_PC2777IV__.RAST.CDS.1281) or Brachyspira_aalborgi_PC2777IV__.RAST.CDS.1726 or Brachyspira_aalborgi_PC2777IV__.RAST.CDS.793 or Brachyspira_aalborgi_PC2777IV__.RAST.CDS.2361
   MetaNetX MNXR46338

4. Hydrolysis of L-alanylglycine (ALAGLY1c), EC 3.4.11.23
   L-alanylglycine + H2O <-> L-alanine + Glycine  (cytosol)
   Genes: (Brachyspira_aalborgi_PC2777IV__.RAST.CDS.872 or Brachyspira_aalborgi_PC2777IV__.RAST.CDS.1281) or Brachyspira_aalborgi_PC2777IV__.RAST.CDS.1726 or Brachyspira_aalborgi_PC2777IV__.RAST.CDS.793 or Brachyspira_aalborgi_PC2777IV__.RAST.CDS.2361
   MetaNetX MNXR63968

5. Hydrolysis of L-alanyl-L-histidine (ALAHIS1c), EC 3.4.11.23
   L-alanyl-L-histidine + H2O <-> L-alanine + L-histidine  (cytosol)
   Genes: (Brachyspira_aalborgi_PC2777IV__.RAST.CDS.1281 or Brachyspira_aalborgi_PC2777IV__.RAST.CDS.872) or Brachyspira_aalborgi_PC2777IV__.RAST.CDS.1726 or Brachyspira_aalborgi_PC2777IV__.RAST.CDS.793 or Brachyspira_aalborgi_PC2777IV__.RAST.CDS.2361
   MetaNetX MNXR63969

6. Hydrolysis of L-alanyl-L-leucine (ALALEU1c), EC 3.4.11.23
   L-alanyl-L-leucine + H2O <-> L-alanine + L-leucine  (cytosol)
   Genes: (Brachyspira_aalborgi_PC2777IV__.RAST.CDS.872 or Brachyspira_aalborgi_PC2777IV__.RAST.CDS.1281) or Brachyspira_aalborgi_PC2777IV__.RAST.CDS.1726 or Brachyspira_aalborgi_PC2777IV__.RAST.CDS.793 or Brachyspira_aalborgi_PC2777IV__.RAST.CDS.2361
   MetaNetX MNXR14387

7. Hydrolysis of L-alanyl-L-threonine (ALATHR1c), EC 3.4.11.23
   L-alanyl-L-threonine + H2O <-> L-alanine + L-threonine  (cytosol)
   Genes: (Brachyspira_aalborgi_PC2777IV__.RAST.CDS.1281 or Brachyspira_aalborgi_PC2777IV__.RAST.CDS.872) or Brachyspira_aalborgi_PC2777IV__.RAST.CDS.1726 or Brachyspira_aalborgi_PC2777IV__.RAST.CDS.793 or Brachyspira_aalborgi_PC2777IV__.RAST.CDS.2361
   MetaNetX MNXR80879

8. Hydrolysis of L-methionyl-L-alanine (METALA1c), EC 3.4.11.23
   H2O + L-methionyl-L-alanine <-> L-alanine + L-methionine  (cytosol)
   Genes: (Brachyspira_aalborgi_PC2777IV__.RAST.CDS.872 or Brachyspira_aalborgi_PC2777IV__.RAST.CDS.1281) or Brachyspira_aalborgi_PC2777IV__.RAST.CDS.1726 or Brachyspira_aalborgi_PC2777IV__.RAST.CDS.793 or Brachyspira_aalborgi_PC2777IV__.RAST.CDS.2361
   MetaNetX MNXR80876

9. Hydrolysis of Glycyl-L-methionine (GLYMET1c), EC 3.4.11.23
   Glycyl-L-methionine + H2O <-> Glycine + L-methionine  (cytosol)
   Genes: (Brachyspira_aalborgi_PC2777IV__.RAST.CDS.872 or Brachyspira_aalborgi_PC2777IV__.RAST.CDS.1281) or Brachyspira_aalborgi_PC2777IV__.RAST.CDS.1726 or Brachyspira_aalborgi_PC2777IV__.RAST.CDS.793 or Brachyspira_aalborgi_PC2777IV__.RAST.CDS.2361
   MetaNetX MNXR63965

10. Hydrolysis of Glycyl-L-asparagine (GLYASN1c), EC 3.4.11.23
   Glycyl-L-asparagine + H2O <-> L-asparagine + Glycine  (cytosol)
   Genes: (Brachyspira_aalborgi_PC2777IV__.RAST.CDS.872 or Brachyspira_aalborgi_PC2777IV__.RAST.CDS.1281) or Brachyspira_aalborgi_PC2777IV__.RAST.CDS.1726 or Brachyspira_aalborgi_PC2777IV__.RAST.CDS.793 or Brachyspira_aalborgi_PC2777IV__.RAST.CDS.2361
   MetaNetX MNXR63971

11. Hydrolysis of Glycyl-L-aspartate (GLYASP1c), EC 3.4.11.23
   Glycyl-L-aspartate + H2O <-> L-aspartate + Glycine  (cytosol)
   Genes: (Brachyspira_aalborgi_PC2777IV__.RAST.CDS.1281 or Brachyspira_aalborgi_PC2777IV__.RAST.CDS.872) or Brachyspira_aalborgi_PC2777IV__.RAST.CDS.1726 or Brachyspira_aalborgi_PC2777IV__.RAST.CDS.793 or Brachyspira_aalborgi_PC2777IV__.RAST.CDS.2361
   MetaNetX MNXR63975

12. Hydrolysis of Glycyl-L-glutamine (GLYGLN1c), EC 3.4.11.23
   Glycyl-L-glutamine + H2O <-> L-glutamine + Glycine  (cytosol)
   Genes: (Brachyspira_aalborgi_PC2777IV__.RAST.CDS.1281 or Brachyspira_aalborgi_PC2777IV__.RAST.CDS.872) or Brachyspira_aalborgi_PC2777IV__.RAST.CDS.1726 or Brachyspira_aalborgi_PC2777IV__.RAST.CDS.793 or Brachyspira_aalborgi_PC2777IV__.RAST.CDS.2361
   MetaNetX MNXR63972

13. Hydrolysis of Glycyl-L-glutamate (GLYGLU1c), EC 3.4.11.23
   Glycyl-L-glutamate + H2O <-> L-glutamate + Glycine  (cytosol)
   Genes: (Brachyspira_aalborgi_PC2777IV__.RAST.CDS.872 or Brachyspira_aalborgi_PC2777IV__.RAST.CDS.1281) or Brachyspira_aalborgi_PC2777IV__.RAST.CDS.1726 or Brachyspira_aalborgi_PC2777IV__.RAST.CDS.793 or Brachyspira_aalborgi_PC2777IV__.RAST.CDS.2361
   MetaNetX MNXR63973

14. Hydrolysis of Glycylleucine (GLYLEUHYDROc), EC 3.4.11.2
   Glycylleucine + H2O <-> Glycine + L-leucine  (cytosol)
   Genes: (Brachyspira_aalborgi_PC2777IV__.RAST.CDS.872 or Brachyspira_aalborgi_PC2777IV__.RAST.CDS.1281) or Brachyspira_aalborgi_PC2777IV__.RAST.CDS.1726 or Brachyspira_aalborgi_PC2777IV__.RAST.CDS.793 or Brachyspira_aalborgi_PC2777IV__.RAST.CDS.2361
   MetaNetX MNXR100349

15. Hydrolysis of Glycylphenylalanine (GLYPHEHYc), EC 3.4.11.2
   Glycylphenylalanine + H2O <-> Glycine + L-phenylalanine  (cytosol)
   Genes: (Brachyspira_aalborgi_PC2777IV__.RAST.CDS.872 or Brachyspira_aalborgi_PC2777IV__.RAST.CDS.1281) or Brachyspira_aalborgi_PC2777IV__.RAST.CDS.1726 or Brachyspira_aalborgi_PC2777IV__.RAST.CDS.793 or Brachyspira_aalborgi_PC2777IV__.RAST.CDS.2361
   MetaNetX MNXR100357

16. Hydrolysis of Prolylglycine (GLYPROPRO1c), EC 3.4.13.18
   Glycylproline + H2O <-> Glycine + L-proline  (cytosol)
   Genes: (Brachyspira_aalborgi_PC2777IV__.RAST.CDS.872 or Brachyspira_aalborgi_PC2777IV__.RAST.CDS.1281) or Brachyspira_aalborgi_PC2777IV__.RAST.CDS.1726 or Brachyspira_aalborgi_PC2777IV__.RAST.CDS.793 or Brachyspira_aalborgi_PC2777IV__.RAST.CDS.2361
   MetaNetX MNXR100360

17. Hydrolysis of Glycyl-L-tyrosine (GLYTYR1c), EC 3.4.11.23
   Glycyl-L-tyrosine + H2O <-> Glycine + L-tyrosine  (cytosol)
   Genes: (Brachyspira_aalborgi_PC2777IV__.RAST.CDS.872 or Brachyspira_aalborgi_PC2777IV__.RAST.CDS.1281) or Brachyspira_aalborgi_PC2777IV__.RAST.CDS.1726 or Brachyspira_aalborgi_PC2777IV__.RAST.CDS.793 or Brachyspira_aalborgi_PC2777IV__.RAST.CDS.2361
   MetaNetX MNXR29607

18. Gly-Cys aminopeptidase (AMPTASEGC)
   Gly-Cys + H2O -> L-cysteine + Glycine  (cytosol)
   Genes: (Brachyspira_aalborgi_PC2777IV__.RAST.CDS.872 or Brachyspira_aalborgi_PC2777IV__.RAST.CDS.1281) or Brachyspira_aalborgi_PC2777IV__.RAST.CDS.1726 or Brachyspira_aalborgi_PC2777IV__.RAST.CDS.793 or Brachyspira_aalborgi_PC2777IV__.RAST.CDS.2361
   MetaNetX MNXR29604